AGORA2 Faecalibacterium prausnitzii A2 165: Glyoxylate and dicarboxylate metabolism
Organism: Faecalibacterium prausnitzii A2 165
5 reactions and 7 genes.

1. Formate Dehydrogenase (FDH), EC 1.2.1.2
   Formate + Nicotinamide adenine dinucleotide → Carbon dioxide + Nicotinamide adenine dinucleotide - reduced  (cytosol)
   Genes: g.1372.peg.2634

2. Glycerate Kinase (GLYCK2), EC 2.7.1.165, 2.7.1.31
   ATP + D-glycerate → D-Glycerate 2-phosphate + ADP + proton  (cytosol)
   Genes: g.1372.peg.89

3. lacaldehyde reductase (S-propane-1,2-diol forming) (LCARS), EC 1.1.1.77
   proton + (S)-lactaldehyde + Nicotinamide adenine dinucleotide - reduced ⇌ (S)-propane-1,2-diol + Nicotinamide adenine dinucleotide  (cytosol)
   Genes: g.1372.peg.515 or g.1372.peg.515

4. Phosphoglycolate Phosphatase (PGLYCP), EC 3.1.3.18
   2-phosphonatoglycolate(3-) + Water → glycolate + hydrogenphosphate  (cytosol)
   Genes: g.1372.peg.201 or g.1372.peg.1924

5. L(+)-tartrate dehydratase (TARTD), EC 4.2.1.32
   L-tartrate → Water + Oxaloacetate  (cytosol)
   Genes: g.1372.peg.1418 or g.1372.peg.1839